Chorismate biosynthesis in Natranaerobius thermophilus JW/NM-WN-LF

Class: Metabolic intermediate biosynthesis. Proteins placed by automatic annotation (unreviewed entries).

Sub-pathway: chorismate from D-erythrose 4-phosphate and phosphoenolpyruvate
Step 3 of 7: 3-dehydroquinate dehydratase (EC 4.2.1.10). Genes: aroQ (Nther_1719, B2A551)
  3-dehydroquinate = 3-dehydroshikimate + H2O [RHEA:21096]
Step 4 of 7: shikimate dehydrogenase (NADP(+)) (EC 1.1.1.25). Genes: aroE (Nther_1732, B2A564)
  shikimate + NADP(+) = 3-dehydroshikimate + NADPH + H(+) [RHEA:17737]
Step 5 of 7: shikimate kinase (EC 2.7.1.71). Genes: aroK (Nther_1721, B2A553)
  shikimate + ATP = 3-phosphoshikimate + ADP + H(+) [RHEA:13121]
Step 6 of 7: 3-phosphoshikimate 1-carboxyvinyltransferase (EC 2.5.1.19). Genes: aroA (Nther_2052, B2A728)
  3-phosphoshikimate + phosphoenolpyruvate = 5-O-(1-carboxyvinyl)-3-phosphoshikimate + phosphate [RHEA:21256]
Step 7 of 7: chorismate synthase (EC 4.2.3.5). Genes: aroC (Nther_1280, B2A258)
  5-O-(1-carboxyvinyl)-3-phosphoshikimate = chorismate + phosphate [RHEA:21020]
